D-allose degradation in Shimwellia blattae DSM 4481 = NBRC 105725

Class: Carbohydrate degradation. Proteins placed by automatic annotation (unreviewed entries).

Member: allose kinase (EC 2.7.1.55). Genes: alsK (EBL_c06810, I2B5K1)
  D-allose + ATP = D-allose 6-phosphate + ADP + H(+) [RHEA:14805]
Member. Genes: alsE (EBL_c06800, I2B5K0)
  D-allulose 6-phosphate = keto-D-fructose 6-phosphate [RHEA:28426]
